EMBL GEMs Microlunatus phosphovorus NM 1: Lipids
Organism: Microlunatus phosphovorus NM 1
4 reactions and 3 genes.
The model file names no subsystems; reactions are grouped by the subsystem or pathway that their identifiers have in BiGG, VMH, KEGG or MetaCyc, so a group may be only a fragment of its pathway.

reaction | equation | compartment | EC | gene rule | PMID
Acetyl CoA C acyltransferase  decanoyl CoA | Acetyl-CoA + Decanoyl CoA <=> 3-Oxododecanoyl-CoA + CoA | cytosol | 2.3.1.16 | WP_049804776.1 | -
Acetyl CoA C acyltransferase  dodecanoyl CoA | Acetyl-CoA + Dodecanoyl CoA n C120CoA <=> 3-Oxotetradecanoyl-CoA + CoA | cytosol | - | WP_049804776.1 | -
Acyl CoA dehydrogenase  decanoyl CoA | NAD+ + Decanoyl CoA <=> Trans-Dec-2-enoyl-CoA + H+ + NADH | cytosol | 1.1.1, 1.3.99.3 | WP_041790500.1 or WP_083843879.1 | -
Acyl CoA dehydrogenase  dodecanoyl CoA | NAD+ + Dodecanoyl CoA n C120CoA <=> H+ + NADH + Trans Dodec 2 enoyl CoA | cytosol | - | WP_041790500.1 or WP_083843879.1 | -